A KEGG organism pathway
Organism: Promethearchaeum syntrophicum (Prokaryotes > Archaea > Promethearchaeota > Promethearchaeum)
The steps and any description are KEGG's general ones. This genome's genes are matched to them by orthology.

Reactions
* 2,3-Dimethyl-5-phytylquinol <=> gamma-Tocopherol (R07502, EC 5.5.1.24). Catalysed by tocopherol cyclase: DSAG12_01668.
* 2-Methyl-6-phytylquinol <=> delta-Tocopherol (R07503, EC 5.5.1.24). Catalysed by tocopherol cyclase: DSAG12_01668.
* 6-Geranylgeranyl-2,3-dimethylbenzene-1,4-diol => gamma-Tocotrienol. gamma-Tocotrienol <=> 6-Geranylgeranyl-2,3-dimethylbenzene-1,4-diol (R10624, EC 5.5.1.24). Catalysed by tocopherol cyclase: DSAG12_01668.
* 6-Geranylgeranyl-2-methylbenzene-1,4-diol => delta-Tocotrienol. delta-Tocotrienol <=> 6-Geranylgeranyl-2-methylbenzene-1,4-diol (R10623, EC 5.5.1.24). Catalysed by tocopherol cyclase: DSAG12_01668.
* Phylloquinone => Phylloquinol. Phylloquinone + NADH + H+ <=> Phylloquinol + NAD+ (R03816, EC 1.6.5.2). Catalysed by NAD(P)H dehydrogenase (quinone): DSAG12_03511.
* Menaquinone => Menaquinol. Menaquinone + H+ + NADH <=> Menaquinol + NAD+ (R02964, EC 1.6.5.2). Catalysed by NAD(P)H dehydrogenase (quinone): DSAG12_03511.

The pathway described above: Ubiquinone and other terpenoid-quinone biosynthesis - Promethearchaeum syntrophicum
KEGG pathway psyt00130
Class: Metabolism > Metabolism of cofactors and vitamins
